Pathway: Pertussis - Acidovorax sacchari
KEGG pathway asah05133
Organism: Acidovorax sacchari (Prokaryotes > Bacteria > Betaproteobacteria > Acidovorax)
Projected from a reference pathway through KEGG orthologs, so not all of it need apply to this organism.
Only part of this genome's gene assignments is listed here.
Class: Human Diseases > Infectious disease: bacterial

Pertussis, also known as whooping cough, is an acute respiratory infectious disease caused by a bacteria called Bordetella Pertussis. The characteristic symptoms are paroxysmal cough, inspiratory wheezing and post-tussive vomiting. Following the inhalation of respiratory secretions from an infected individual, bacteria enter the upper respiratory tract and adhere to epithelial cells. Several adhesion factors have been implicated: the filamentous hemagglutinin (FHA), fimbriae, and pertactin (Prn). Pertussis toxin (Ptx) and adenylate cyclase toxin (ACT) have been identified so far as major protein toxins of B. pertussis. PTX is a hexameric AB5-type exotoxin. Catalytic A subunit catalyzes the ADP-ribosylation of the Gi subunits of the heterotrimeric G protein, then inhibits multiple downstream pathways. ACT is able to penetrate the cytoplasmic membrane of host cells and becomes activated through the cleavage and the binding of calmodulin (CaM). Activated ACT converts ATP to cyclic AMP and subverts cellular signaling pathways.

Genes
* AVXHC19_25590: TolC family outer membrane protein [K12340]
